Organism: Sulfurimonas gotlandica GD1. Proteins placed by automatic annotation (unreviewed entries).

Other members. Genes: efp (SMGD1_0024, B6BL98)

Pathway: polypeptide chain elongation (protein biosynthesis) in Sulfurimonas gotlandica GD1.
